taurine biosynthesis I in Corynebacterium pseudopelargi
Subsystem of Corynebacterium-Pseudopelargi (paromita98/RECONSTRUCTION-OF-GENOME-SCALE-METABOLIC-MODEL), a genome-scale metabolic model of Corynebacterium pseudopelargi. It holds 3 reactions and 1 gene.

1. N,N-dimethylaniline,NADPH:oxygen oxidoreductase(N-oxide-forming) (rxn02398_c0), EC 1.14.13.8, 1.13.12.11
   H+ + O2 + NADPH + N,N-Dimethylaniline <=> H2O + NADP + N,N-Dimethylaniline N-oxide  (cytosol)
   Genes: NZ_CP033898_1_432295_433353

2. N,N,N-trimethylamine,NADPH:oxygen oxidoreductase (N-oxide-forming) (rxn03899_c0), EC 1.14.13.8, 1.13.12.11
   O2 + NADH + (CH3)3N => H2O + NAD + (CH3)3NO  (cytosol)
   Genes: NZ_CP033898_1_432295_433353

3. tamoxifen,NADPH:oxygen oxidoreductase (N-oxide-forming) (rxn11794_c0), EC 1.14.13.8, 1.13.12.11
   O2 + NADPH + Tamoxifen <=> H2O + NADP + Tamoxifen N-oxide  (cytosol)
   Genes: NZ_CP033898_1_432295_433353